Amino Acid Metabolism in Spongiibacter tropicus DSM 19543
Subsystem of EMBL GEMs Spongiibacter tropicus DSM 19543, a genome-scale metabolic model of Spongiibacter tropicus DSM 19543. It holds 3 reactions and 4 genes.
The model file names no subsystems; reactions are grouped by the subsystem or pathway that their identifiers have in BiGG, VMH, KEGG or MetaCyc, so a group may be only a fragment of its pathway.

- L-Alanine + H2O + NAD+ => H+ + NADH + Ammonium + Pyruvate in the cytosol. L-alanine dehydrogenase (EC 1.4.1.1), encoded by ald [WP_022960261_1].
- N2-Acetyl-L-ornithine + L-Glutamate <=> N-Acetyl-L-glutamate + Ornithine in the cytosol. Ornithine transacetylase (EC 2.3.1.35), encoded by argJ [WP_022959566_1] or doeB2 [WP_022960671_1].
- L-Homoserine + O-Phospho-L-serine => O-Phospho-L-homoserine + L-Serine in the cytosol. Phosphoserine:homoserine phosphotransferase, encoded by yrfG [WP_022958749_1].